Organism: Sus scrofa
Source: Rat Genome Database Pathway Ontology annotations
Evidence codes: ISO sequence orthology

Genes annotated directly (6):
- DPYS (dihydropyrimidinase): ISO from SMPDB; ISO PMID:7626590
- DUT (deoxyuridine triphosphatase): ISO from SMPDB; ISO PMID:3032103
- DPYD (dihydropyrimidine dehydrogenase): ISO from SMPDB; ISO PMID:7626590
- UPB1 (beta-ureidopropionase 1): ISO from SMPDB; ISO PMID:7626590
- TYMS (thymidylate synthetase): ISO from SMPDB; ISO PMID:9894005
- DHFR (dihydrofolate reductase): ISO PMID:11502523

Genes annotated directly: ISO from SMPDB (18):
- AK3 (adenylate kinase 3)
- CAD (carbamoyl-phosphate synthetase 2, aspartate transcarbamylase, and dihydroorotase)
- CANT1 (calcium activated nucleotidase 1)
- CDA (cytidine deaminase)
- CMPK2 (cytidine/uridine monophosphate kinase 2)
- CTPS1 (CTP synthase 1)
- DCTD (dCMP deaminase)
- DHODH (dihydroorotate dehydrogenase (quinone))
- GDA (guanine deaminase)
- ITPA (inosine triphosphatase)
- NME6 (NME/NM23 nucleoside diphosphate kinase 6)
- NT5C2 (5'-nucleotidase, cytosolic II)
- RRM2 (ribonucleotide reductase regulatory subunit M2)
- RRM2B (ribonucleotide reductase regulatory TP53 inducible subunit M2B)
- TK1 (thymidine kinase 1)
- UCKL1 (uridine-cytidine kinase 1 like 1)
- UMPS (uridine monophosphate synthetase)
- UPP2 (uridine phosphorylase 2)

Further genes annotated to more specific terms (6):
- CTPS2 (CTP synthase 2)
- CMPK1 (cytidine/uridine monophosphate kinase 1)
- NME3 (NME/NM23 nucleoside diphosphate kinase 3)
- NME1 (NME/NM23 nucleoside diphosphate kinase 1)
- NME4 (NME/NM23 nucleoside diphosphate kinase 4)
- NME2 (NME/NM23 nucleoside diphosphate kinase 2)

Pathway: pyrimidine metabolic pathway
Those metabolic reactions involved in the synthesis, utilization and/or degradation of pyrimidines. Cytosine, thymine and uracil - the nucleobases found in nucleic acids, are pyrimidine derivatives.
Identifier: PW:0000032
Parent terms: is a nucleotide metabolic pathway
Child terms with annotated genes: pyrimidine biosynthetic pathway (12); pyrimidine degradation pathway (1)
